One subsystem of KBase model GCF_000968135.1, a genome-scale metabolic model of Magnetospira sp. QH-2: 3 reactions and 7 genes.
The model file names no subsystems; reactions are grouped by the subsystem or pathway that their identifiers have in BiGG, VMH, KEGG or MetaCyc, so a group may be only a fragment of its pathway.

reaction | equation | compartment | EC | gene rule | PMID
(S)-3-Hydroxybutanoyl-CoA:NAD+ oxidoreductase | NAD + (S)-3-Hydroxybutyryl-CoA <=> NADH + H+ + Acetoacetyl-CoA | cytosol | 1.1.1.211, 1.1.1.35 | MGMAQ_RS06330 and MGMAQ_RS14245 | -
Acetyl-CoA:acetyl-CoA C-acetyltransferase | 2 Acetyl-CoA <=> CoA + Acetoacetyl-CoA | cytosol | 2.3.1.9 | (MGMAQ_RS10260 and MGMAQ_RS06325) or (MGMAQ_RS10260 and MGMAQ_RS14325 and MGMAQ_RS06325) | -
(S)-3-Hydroxybutanoyl-CoA hydro-lyase | (S)-3-Hydroxybutyryl-CoA <=> H2O + Crotonyl-CoA | cytosol | 4.2.1.-, 4.2.1.17, 4.2.1.55 | MGMAQ_RS18905 and MGMAQ_RS08505 | -

Subsystem: Fatty Acid Degradation